4-aminobutanoate degradation in Myripristis murdjan

Class: Amino-acid degradation. Proteins placed by automatic annotation (unreviewed entries).

Member: succinate-semialdehyde dehydrogenase (NAD(+)) (EC 1.2.1.24); succinate-semialdehyde dehydrogenase [NAD(P)(+)] (EC 1.2.1.16). Genes: aldh5a1 (A0A667Z4H7)
  succinate semialdehyde + NAD(+) + H2O = succinate + NADH + 2 H(+) [RHEA:13217]
